Organism: Neobacillus mesonae. Proteins placed by automatic annotation (unreviewed entries).

Sub-pathway: D-ribose 5-phosphate from beta-D-ribopyranose
Step 2 of 2: ribokinase (EC 2.7.1.15). Genes: rbsK (CHR53_00925, A0A3T0HSG1)
  D-ribose + ATP = D-ribose 5-phosphate + ADP + H(+) [RHEA:13697]

Pathway: D-ribose degradation (carbohydrate metabolism) in Neobacillus mesonae.
